Bacterial chemotaxis - Shewanella bicestrii
KEGG pathway sbj02030
Organism: Shewanella bicestrii (Prokaryotes > Bacteria > other Gammaproteobacteria > Shewanella)
Genes are placed on KEGG's reference pathway by orthology. The organism may not use every step.
Class: Cellular Processes > Cell motility

Chemotaxis is the process by which cells sense chemical gradients in their environment and then move towards more favorable conditions. In chemotaxis, events at the receptors control autophosphorylation of the CheA histidine kinase, and the phosphohistidine is the substrate for the response regulator CheY, which catalyzes the transfer of the phosphoryl group to a conserved aspartate. The resulting CheY-P can interact with the switch mechanism in the motor. This interaction causes a change in behavior, such as in direction or speed of rotation of flagella.

## Interactions and regulation (reference wiring, genes placed by orthology)
Key: -> activation, -| inhibition, => induced expression, =| repressed expression, --- binding, -+- dissociation, ..> indirect effect, -/- lost interaction, ... state change.
CF168_09745 [cheA]/CF168_14075 [cheA] -> CF168_09740 [cheY]/CF168_14085 [cheY]/CF168_18105 [cheY]; CF168_09770 [cheB]/CF168_14070 [cheB]; CF168_08600 [cheV]/CF168_13645 [cheV]/CF168_14290 [cheV] (phosphorylation)
CF168_09770 [cheB]/CF168_14070 [cheB] -> CF168_03330 [mcp] group (CF168_03330 [mcp], CF168_04280 [mcp], CF168_04700 [mcp], CF168_04945 [mcp], CF168_05265 [mcp], CF168_05405 [mcp], CF168_09545 [mcp], CF168_09725 [mcp], CF168_09755 [mcp], CF168_10595 [mcp], CF168_11420 [mcp], CF168_13260 [mcp], CF168_14425 [mcp], CF168_14880 [mcp], CF168_16180 [mcp], CF168_16320 [mcp], CF168_16720 [mcp], CF168_16945 [mcp], CF168_17655 [mcp], CF168_19485 [mcp], CF168_19530 [mcp], CF168_19760 [mcp], CF168_19905 [mcp], CF168_20110 [mcp], CF168_20285 [mcp], CF168_21970 [mcp]); CF168_05915 [aer] group (CF168_05915 [aer], CF168_14910 [aer], CF168_17935 [aer], CF168_21585 [aer]) (demethylation, inhibition)
CF168_05915 [aer] group -> the complex of CF168_09750 [cheW]/CF168_14050 [cheW]/CF168_14055 [cheW] + CF168_09745 [cheA]/CF168_14075 [cheA]
CF168_03330 [mcp] group -> the complex of CF168_09750 [cheW]/CF168_14050 [cheW]/CF168_14055 [cheW] + CF168_09745 [cheA]/CF168_14075 [cheA]
CF168_09740 [cheY]/CF168_14085 [cheY]/CF168_18105 [cheY] ..> the complex of fliN + CF168_14140 [fliM] + CF168_14170 [fliG]
the complex of fliN + CF168_14140 [fliM] + CF168_14170 [fliG] ..> the complex of CF168_06350 [motA] + motB
CF168_09765 [cheD] -> CF168_03330 [mcp] group; CF168_05915 [aer] group
CF168_09760 [cheR]/CF168_14285 [cheR] -> CF168_03330 [mcp] group; CF168_05915 [aer] group (methylation, inhibition)
CF168_14080 [cheZ] -| CF168_09740 [cheY]/CF168_14085 [cheY]/CF168_18105 [cheY] (dephosphorylation)
CF168_17215 [cheX] -| CF168_09740 [cheY]/CF168_14085 [cheY]/CF168_18105 [cheY] (dephosphorylation)
fliN -| CF168_09740 [cheY]/CF168_14085 [cheY]/CF168_18105 [cheY] (dephosphorylation)
D-Ribose -> CF168_16405 [rbsB]

## Genes
CF168_03330: chemotaxis protein [K03406]
CF168_04280: chemotaxis protein [K03406]
CF168_04700: methyl-accepting chemotaxis protein [K03406]
CF168_04945: methyl-accepting chemotaxis protein [K03406]
CF168_05265: methyl-accepting chemotaxis protein [K03406]
CF168_05405: methyl-accepting chemotaxis protein [K03406]
CF168_09545: methyl-accepting chemotaxis protein [K03406]
CF168_09725: chemotaxis protein [K03406]
CF168_09755: chemotaxis protein [K03406]
CF168_10595: methyl-accepting chemotaxis protein [K03406]
CF168_11420: chemotaxis protein [K03406]
CF168_13260: methyl-accepting chemotaxis protein [K03406]
CF168_14425: methyl-accepting chemotaxis protein [K03406]
CF168_14880: chemotaxis protein [K03406]
CF168_16180: methyl-accepting chemotaxis protein [K03406]
CF168_16320: methyl-accepting chemotaxis protein [K03406]
CF168_16720: chemotaxis protein [K03406]
CF168_16945: methyl-accepting chemotaxis protein [K03406]
CF168_17655: hypothetical protein [K03406]
CF168_19485: methyl-accepting chemotaxis protein [K03406]
CF168_19530: chemotaxis protein [K03406]
CF168_19760: chemotaxis protein [K03406]
CF168_19905: chemotaxis protein [K03406]
CF168_20110: methyl-accepting chemotaxis protein [K03406]
CF168_20285: methyl-accepting chemotaxis protein [K03406]
CF168_21970: chemotaxis protein [K03406]
CF168_05915: chemotaxis protein [K03776]
CF168_14910: chemotaxis protein [K03776]
CF168_17935: chemotaxis protein [K03776]
CF168_21585: chemotaxis protein [K03776]
CF168_16405: sugar ABC transporter substrate-binding protein [K10439]
CF168_09745: chemotaxis protein CheA [K03407; EC 2.7.13.3]
CF168_14075: chemotaxis protein CheA [K03407; EC 2.7.13.3]
CF168_09750: chemotaxis protein CheW [K03408]
CF168_14050: chemotaxis protein CheW [K03408]
CF168_14055: chemotaxis protein CheW [K03408]
CF168_09740: response regulator [K03413]
CF168_14085: response regulator [K03413]
CF168_18105: two-component system response regulator [K03413]
CF168_14080: protein phosphatase [K03414]
CF168_17215: chemotaxis protein CheX [K03409]
CF168_09770: chemotaxis response regulator protein-glutamate methylesterase [K03412; EC 3.1.1.61, 3.5.1.44]
CF168_14070: chemotaxis response regulator protein-glutamate methylesterase [K03412; EC 3.1.1.61, 3.5.1.44]
CF168_08600: chemotaxis protein CheV [K03415]
CF168_13645: chemotaxis protein CheV [K03415]
CF168_14290: chemotaxis protein CheW [K03415]
CF168_09765: chemotaxis protein CheD [K03411; EC 3.5.1.44]
CF168_09760: chemotaxis protein CheR [K00575; EC 2.1.1.80]
CF168_14285: chemotaxis protein CheR [K00575; EC 2.1.1.80]
CF168_14170: flagellar motor switch protein FliG [K02410]
CF168_14140: flagellar motor switch protein FliM [K02416]
fliN (CF168_14135): flagellar motor switch protein FliN [K02417]
CF168_06350: flagellar motor protein PomA [K02556]
motB (CF168_06355): flagellar motor protein MotB [K02557]
